Organism: Kingella oralis ATCC 51147. Proteins placed by automatic annotation (unreviewed entries).

Member: galactokinase (EC 2.7.1.6). Genes: galK (GCWU000324_00675, C4GEW6)
  alpha-D-galactose + ATP = alpha-D-galactose 1-phosphate + ADP + H(+) [RHEA:13553]
Member: UDP-glucose--hexose-1-phosphate uridylyltransferase (EC 2.7.7.12). Genes: galT (GCWU000324_00677, C4GEW8)
  alpha-D-galactose 1-phosphate + UDP-alpha-D-glucose = alpha-D-glucose 1-phosphate + UDP-alpha-D-galactose [RHEA:13989]
Member: UDP-glucose 4-epimerase (EC 5.1.3.2). Genes: galE (GCWU000324_02063, C4GJ41)
  UDP-alpha-D-glucose = UDP-alpha-D-galactose [RHEA:22168]

Pathway: galactose metabolism (carbohydrate metabolism) in Kingella oralis ATCC 51147.
